Pathway: Carbon fixation in photosynthetic organisms - Marinobacter metalliresistant
KEGG pathway mmee00710
Organism: Marinobacter metalliresistant (Prokaryotes > Bacteria > other Gammaproteobacteria > Marinobacter)
Projected from a reference pathway through KEGG orthologs, so not all of it need apply to this organism.
Class: Metabolism > Energy metabolism

Reductive pentose phosphate cycle (Calvin cycle) (module M00165, partly present):
Step 1: CO2 + D-Ribulose 1,5-bisphosphate => 3-Phospho-D-glycerate. Reaction R00024. No gene is listed for this step.
Step 2: 3-Phospho-D-glycerate => 3-Phospho-D-glyceroyl phosphate. ATP + 3-Phospho-D-glycerate <=> ADP + 3-Phospho-D-glyceroyl phosphate (R01512, EC 2.7.2.3). Catalysed by phosphoglycerate kinase: NLK58_08700.
Step 3: 3-Phospho-D-glyceroyl phosphate => D-Glyceraldehyde 3-phosphate. D-Glyceraldehyde 3-phosphate + Orthophosphate + NAD+ <=> 3-Phospho-D-glyceroyl phosphate + NADH + H+ (R01061, EC 1.2.1.12, 1.2.1.59). Catalysed by glyceraldehyde 3-phosphate dehydrogenase (phosphorylating): gap (NLK58_04605), NLK58_05045; glyceraldehyde-3-phosphate dehydrogenase (NAD(P)+) (phosphorylating): NLK58_09335. Alternatively: D-Glyceraldehyde 3-phosphate + Orthophosphate + NADP+ <=> 3-Phospho-D-glyceroyl phosphate + NADPH + H+ (R01063, EC 1.2.1.59). Catalysed by glyceraldehyde-3-phosphate dehydrogenase (NAD(P)+) (phosphorylating): NLK58_09335.
Step 4: D-Glyceraldehyde 3-phosphate <=> Glycerone phosphate (R01015, EC 5.3.1.1). Catalysed by triosephosphate isomerase (TIM): tpiA (NLK58_04520), tpiA (NLK58_10205).
Step 5: D-Glyceraldehyde 3-phosphate + Glycerone phosphate => D-Fructose 1,6-bisphosphate. D-Fructose 1,6-bisphosphate <=> Glycerone phosphate + D-Glyceraldehyde 3-phosphate (R01068, EC 4.1.2.13). Catalysed by fructose-bisphosphate aldolase, class I: NLK58_00980; fructose-bisphosphate aldolase, class II: fba (NLK58_08695).
Step 6: D-Fructose 1,6-bisphosphate => D-Fructose 6-phosphate. Reaction R00762. No gene is listed for this step.
Step 7: D-Fructose 6-phosphate + D-Glyceraldehyde 3-phosphate <=> D-Erythrose 4-phosphate + D-Xylulose 5-phosphate (R01067, EC 2.2.1.1). Catalysed by transketolase: NLK58_05770, NLK58_05775, tkt (NLK58_08710).
Step 8: D-Erythrose 4-phosphate + Glycerone phosphate => Sedoheptulose 1,7-bisphosphate. Sedoheptulose 1,7-bisphosphate <=> Glycerone phosphate + D-Erythrose 4-phosphate (R01829, EC 4.1.2.13). Catalysed by fructose-bisphosphate aldolase, class I: NLK58_00980; fructose-bisphosphate aldolase, class II: fba.
Step 9: From the product of step 7: D-Erythrose 4-phosphate + D-Fructose 6-phosphate => Sedoheptulose 7-phosphate + D-Glyceraldehyde 3-phosphate. Sedoheptulose 7-phosphate + D-Glyceraldehyde 3-phosphate <=> D-Erythrose 4-phosphate + D-Fructose 6-phosphate (R08575, EC 2.2.1.2). Catalysed by transaldolase: tal (NLK58_04980).
Step 10: From the product of step 8: Sedoheptulose 1,7-bisphosphate => Sedoheptulose 7-phosphate. Reaction R01845. No gene is listed for this step.
Step 11: Sedoheptulose 7-phosphate + D-Glyceraldehyde 3-phosphate <=> D-Ribose 5-phosphate + D-Xylulose 5-phosphate (R01641, EC 2.2.1.1). Catalysed by transketolase: NLK58_05770, NLK58_05775, tkt.
Step 12: D-Ribose 5-phosphate <=> D-Ribulose 5-phosphate (R01056, EC 5.3.1.6). Catalysed by ribose 5-phosphate isomerase A: rpiA (NLK58_10685).
Step 13: From the product of step 11: D-Xylulose 5-phosphate => D-Ribulose 5-phosphate. D-Ribulose 5-phosphate <=> D-Xylulose 5-phosphate (R01529, EC 5.1.3.1). Catalysed by ribulose-phosphate 3-epimerase: rpe (NLK58_11045).
Step 14: D-Ribulose 5-phosphate => D-Ribulose 1,5-bisphosphate. ATP + D-Ribulose 5-phosphate <=> ADP + D-Ribulose 1,5-bisphosphate (R01523, EC 2.7.1.19). Catalysed by phosphoribulokinase: NLK58_11160.

C4-dicarboxylic acid cycle, phosphoenolpyruvate carboxykinase type (module M00170, partly present):
Step 1: Phosphoenolpyruvate => Oxaloacetate. Orthophosphate + Oxaloacetate <=> H2O + Phosphoenolpyruvate + CO2 (R00345, EC 4.1.1.31). Catalysed by phosphoenolpyruvate carboxylase: ppc (NLK58_18540).
Step 2: Oxaloacetate <=> L-Aspartate. Reaction R00355. No gene is listed for this step.
Step 3: L-Aspartate <=> Oxaloacetate. Reaction R00355. No gene is listed for this step.
Step 4: Oxaloacetate => Phosphoenolpyruvate. ATP + Oxaloacetate <=> ADP + Phosphoenolpyruvate + CO2 (R00341, EC 4.1.1.49). Catalysed by phosphoenolpyruvate carboxykinase (ATP): NLK58_14085.

Further reactions:
* (S)-Malate <=> Pyruvate + CO2. (S)-Malate + NADP+ <=> Pyruvate + CO2 + NADPH + H+ (R00216, EC 1.1.1.40). Catalysed by malate dehydrogenase (oxaloacetate-decarboxylating)(NADP+): NLK58_16780.
